MapMan bin: Cytoskeleton organisation > microfilament network > actin polymerisation > Arp2/3 actin polymerization initiation complex > component ArpC2
Species: Aegilops tauschii
Database: MapMan bin assignment (PLAZA 5.0)
Identifier: 20.2.2.1.4
Parent bin: Cytoskeleton organisation > microfilament network > actin polymerisation > Arp2/3 actin polymerization initiation complex

Genes assigned to this bin (1):
- AET3Gv20579100
